Adenosylcobalamin biosynthesis in Marinomonas spartinae

Class: Cofactor biosynthesis. Proteins placed by automatic annotation (unreviewed entries).

Sub-pathway: cob(II)yrinate a,c-diamide from sirohydrochlorin (anaerobic route)
Step 6 of 10: cobalt-precorrin-5B (C(1))-methyltransferase (EC 2.1.1.195). Genes: cbiD (MSP8886_04153, A0A1A8TT20)
  Co-precorrin-5B + S-adenosyl-L-methionine = Co-precorrin-6A + S-adenosyl-L-homocysteine [RHEA:26285]

Sub-pathway: adenosylcobalamin from cob(II)yrinate a,c-diamide
Step 2 of 7: corrinoid adenosyltransferase (EC 2.5.1.17). Genes: btuR_1 (MSP8886_03079, A0A1A8TKW5), btuR_2 (MSP8886_03490, A0A1A8TNS7)
  2 cob(II)alamin + reduced [electron-transfer flavoprotein] + 2 ATP = 2 adenosylcob(III)alamin + 2 triphosphate + oxidized [electron-transfer flavoprotein] + 3 H(+) [RHEA:28671]
  2 cob(II)yrinate a,c diamide + reduced [electron-transfer flavoprotein] + 2 ATP = 2 adenosylcob(III)yrinate a,c-diamide + 2 triphosphate + oxidized [electron-transfer flavoprotein] + 3 H(+) [RHEA:11528]
Step 5 of 7: adenosylcobinamide-phosphate guanylyltransferase (EC 2.7.7.62); adenosylcobinamide kinase (EC 2.7.1.156). Genes: cobP (MSP8886_00800, A0A1A8T6Y8)
  adenosylcob(III)inamide phosphate + GTP + H(+) = adenosylcob(III)inamide-GDP + diphosphate [RHEA:22712]
  adenosylcob(III)inamide + ATP = adenosylcob(III)inamide phosphate + ADP + H(+) [RHEA:15769]
  adenosylcob(III)inamide + GTP = adenosylcob(III)inamide phosphate + GDP + H(+) [RHEA:15765]
Step 7 of 7: adenosylcobinamide-GDP ribazoletransferase (EC 2.7.8.26). Genes: cobS (MSP8886_03493, A0A1A8TRH1)
  alpha-ribazole + adenosylcob(III)inamide-GDP = adenosylcob(III)alamin + GMP + H(+) [RHEA:16049]
  alpha-ribazole 5'-phosphate + adenosylcob(III)inamide-GDP = adenosylcob(III)alamin 5'-phosphate + GMP + H(+) [RHEA:23560]

Not placed at a step:
Other members. Genes: cobQ (MSP8886_00797, A0A1A8T633), cbiB (MSP8886_00798, A0A1A8T6Y3), cobM (MSP8886_03273, A0A1A8TPA1), cobJ (MSP8886_03274, A0A1A8TQM2), cobI (MSP8886_04157, A0A1A8TS71), cobK (MSP8886_04154, A0A1A8TUD6), cobH (MSP8886_04155, A0A1A8TUZ7), cobL (MSP8886_04156, A0A1A8TVR5)
